# Histidine metabolism - Ischnura elegans (blue-tailed damselfly)
KEGG pathway iel00340
Organism: Ischnura elegans (blue-tailed damselfly) (Eukaryotes > Animals > Insects > other Insecta)
Projected from a reference pathway through KEGG orthologs, so not all of it need apply to this organism.
Class: Metabolism > Amino acid metabolism

[Histidine degradation, histidine => N-formiminoglutamate => glutamate (module M00045, complete in this genome)]
(1) L-Histidine => Urocanate. L-Histidine <=> Urocanate + Ammonia (R01168, EC 4.3.1.3). Catalysed by histidine ammonia-lyase: 124171525.
(2) Urocanate => 4-Imidazolone-5-propanoate. 4-Imidazolone-5-propanoate <=> Urocanate + H2O (R02914, EC 4.2.1.49). Catalysed by urocanate hydratase: LOC124157672 (124157672).
(3) 4-Imidazolone-5-propanoate => N-Formimino-L-glutamate. 4-Imidazolone-5-propanoate + H2O <=> N-Formimino-L-glutamate (R02288, EC 3.5.2.7). Catalysed by imidazolonepropionase: 124170923.
(4) N-Formimino-L-glutamate => N-Formyl-L-glutamate. Reaction R02286. No gene is listed for this step.
(5) N-Formyl-L-glutamate => L-Glutamate. Reaction R00525. No gene is listed for this step.
  Alternative to steps 4-5: N-Formimino-L-glutamate <=> L-Glutamate. 5-Formiminotetrahydrofolate + L-Glutamate <=> Tetrahydrofolate + N-Formimino-L-glutamate (R02287, EC 2.1.2.5). Catalysed by glutamate formiminotransferase / formiminotetrahydrofolate cyclodeaminase: 124163658.

[Further reactions]
  Imidazole-4-acetaldehyde => Imidazole-4-acetate. Imidazole-4-acetaldehyde + NAD+ + H2O <=> Imidazole-4-acetate + NADH + H+ (R04065, EC 1.2.1.3). Catalysed by aldehyde dehydrogenase (NAD+): Aldh (124166758), 124161275, 124161276, 124162138; aldehyde dehydrogenase family 9 member A1: LOC124158770 (124158770); aldehyde dehydrogenase family 7 member A1: Aldh7A1 (124160753).
  Carnosine => L-Histidine. Carnosine + H2O <=> beta-Alanine + L-Histidine (R01166, EC 3.4.13.18). Catalysed by cytosolic nonspecific dipeptidase: Cndp2 (124159081).
  L-Histidine => Histamine. L-Histidine <=> Histamine + CO2 (R01167, EC 4.1.1.22). Catalysed by histidine decarboxylase: Hdc (124165337).
  N-Methylhistamine => Methylimidazole acetaldehyde. N-Methylhistamine + H2O + Oxygen <=> Methylimidazole acetaldehyde + Ammonia + Hydrogen peroxide (R04674, EC 1.4.3.4). Catalysed by monoamine oxidase: 124160366.
  Methylimidazole acetaldehyde => Methylimidazoleacetic acid. Methylimidazole acetaldehyde + NAD+ + H2O <=> Methylimidazoleacetic acid + NADH + H+ (R04996, EC 1.2.1.5). Catalysed by aldehyde dehydrogenase (NAD(P)+): Aldh-III (124157607).
  Carnosine => beta-Alanyl-N(pi)-methyl-L-histidine. S-Adenosyl-L-methionine + Carnosine <=> S-Adenosyl-L-homocysteine + beta-Alanyl-N(pi)-methyl-L-histidine (R02144, EC 2.1.1.22). Catalysed by carnosine N-methyltransferase: LOC124165605 (124165605).

[Modules complete in this genome]
  Histidine degradation, histidine => N-formiminoglutamate => glutamate (M00045)
